# Amino acid metabolism > biosynthesis > glutamate family > histidine > ATP phosphoribosyl transferase

Organism: Brassica oleracea
Source: MapMan bin assignment (PLAZA 5.0)

Genes assigned to this bin (4):
- BolC1t03532H
- BolC4t24107H
- BolC5t29539H
- BolC9t55238H

Identifier: 4.1.1.2.2
Parent bin: Amino acid metabolism > biosynthesis > glutamate family > histidine
